# Amino acid metabolism > biosynthesis > shikimate family > tryptophan > phosphoribosyanthranilate isomerase

Organism: Trochodendron aralioides
Source: MapMan bin assignment (PLAZA 5.0)

Genes assigned to this bin (2):
- TAR369G1110
- TAR623G1070

Identifier: 4.1.5.3.3
Parent bin: Amino acid metabolism > biosynthesis > shikimate family > tryptophan
